Cell cycle organisation > mitosis and meiosis > meiotic recombination > meiotic initiation > regulatory protein (DYAD/SWI1)
Acer truncatum, MapMan bin assignment (PLAZA 5.0)

Identifier: 13.3.5.1.2
Parent bin: Cell cycle organisation > mitosis and meiosis > meiotic recombination > meiotic initiation

Genes assigned to this bin (3):
- Atru.chr1.849
- Atru.chr1.850
- Atru.chr4.1186
